# Araha.15521s0001 targets

Organism: Arabidopsis halleri
Source: PlantRegMap
Method: promoter scan with the factor's binding motif, no further support

Genes with the motif in their promoter (292):
Araha.0018s0029, Araha.0173s0006, Araha.0368s0013, Araha.0374s0005, Araha.0386s0002, Araha.0408s0005, Araha.0420s0003, Araha.0425s0016, Araha.0490s0003, Araha.0503s0005, Araha.0569s0004, Araha.0632s0013, Araha.0632s0031, Araha.0746s0007, Araha.0764s0010, Araha.0881s0011, Araha.0937s0004, Araha.10043s0002, Araha.10071s0001, Araha.10136s0005, Araha.10230s0008, Araha.10246s0004, Araha.10415s0003, Araha.10683s0005, Araha.10867s0001,
Araha.11010s0007, Araha.11355s0002, Araha.1138s0005, Araha.1138s0006, Araha.1159s0009, Araha.11699s0001, Araha.11756s0236, Araha.11756s0359, Araha.1252s0017, Araha.12544s0005, Araha.12666s0020, Araha.12691s0004, Araha.12732s0004, Araha.12732s0016, Araha.1276s0002, Araha.12798s0021, Araha.12834s0002, Araha.12834s0003, Araha.12970s0004, Araha.12988s0014, Araha.1304s0009, Araha.1304s0010, Araha.13184s0003, Araha.13488s0001, Araha.1389s0001,
Araha.13948s0003, Araha.14015s0001, Araha.1407s0025, Araha.1407s0032, Araha.1407s0035, Araha.1407s0036, Araha.14221s0001, Araha.14227s0011, Araha.14249s0001, Araha.1435s0006, Araha.14376s0008, Araha.14380s0001, Araha.14524s0008, Araha.14770s0001, Araha.14871s0002, Araha.14911s0003, Araha.15034s0001, Araha.1503s0014, Araha.15091s0004, Araha.15395s0001, Araha.15624s0009, Araha.15627s0016, Araha.15784s0001, Araha.15891s0003, Araha.16057s0004,
Araha.1615s0003, Araha.1635s0008, Araha.1654s0002, Araha.1657s0017, Araha.16626s0001, Araha.17006s0011, Araha.17461s0010, Araha.17470s0003, Araha.17470s0004, Araha.17785s0001, Araha.18319s0003, Araha.18319s0004, Araha.18361s0001, Araha.18435s0001, Araha.18756s0001, Araha.18845s0001, Araha.18846s0005, Araha.1906s0002, Araha.1906s0011, Araha.1918s0012, Araha.1918s0013, Araha.19469s0001, Araha.1947s0007, Araha.19506s0001, Araha.2017s0005,
Araha.20765s0002, Araha.21581s0002, Araha.2163s0006, Araha.21828s0001, Araha.21908s0003, Araha.21908s0006, Araha.22287s0007, Araha.22789s0001, Araha.22879s0001, Araha.2296s0008, Araha.2296s0014, Araha.23024s0001, Araha.23250s0002, Araha.23532s0001, Araha.23607s0002, Araha.23607s0003, Araha.24127s0001, Araha.2449s0002, Araha.2449s0012, Araha.2471s0013, Araha.2471s0015, Araha.24789s0008, Araha.24820s0002, Araha.24867s0012, Araha.2490s0016,
Araha.2490s0017, Araha.2504s0013, Araha.25676s0014, Araha.2584s0009, Araha.2597s0018, Araha.2611s0005, Araha.26183s0001, Araha.26186s0005, Araha.2637s0023, Araha.26987s0004, Araha.27186s0001, Araha.27426s0002, Araha.27544s0006, Araha.2756s0003, Araha.27578s0001, Araha.2763s0001, Araha.27996s0004, Araha.27996s0005, Araha.2817s0002, Araha.2822s0003, Araha.28706s0003, Araha.28819s0002, Araha.29100s0003, Araha.29128s0005, Araha.29206s0001,
Araha.29780s0001, Araha.30022s0002, Araha.30022s0003, Araha.3034s0028, Araha.30457s0001, Araha.30517s0001, Araha.30813s0001, Araha.30867s0002, Araha.30867s0004, Araha.3091s0002, Araha.3105s0004, Araha.3105s0047, Araha.31329s0001, Araha.31329s0004, Araha.31727s0002, Araha.3179s0010, Araha.31973s0002, Araha.3199s0021, Araha.3226s0002, Araha.3271s0005, Araha.3362s0028, Araha.3362s0032, Araha.33890s0001, Araha.33942s0001, Araha.3425s0002,
Araha.34499s0001, Araha.3451s0014, Araha.34620s0001, Araha.34912s0002, Araha.3499s0005, Araha.35000s0001, Araha.3515s0001, Araha.3596s0005, Araha.36079s0001, Araha.36101s0002, Araha.3612s0001, Araha.36352s0004, Araha.36759s0001, Araha.37005s0001, Araha.37102s0001, Araha.37122s0001, Araha.37254s0001, Araha.37462s0002, Araha.38299s0002, Araha.3842s0004, Araha.38516s0001, Araha.38650s0008, Araha.3869s0003, Araha.39191s0001, Araha.39200s0005,
Araha.39649s0001, Araha.4041s0001, Araha.40563s0001, Araha.40655s0001, Araha.41031s0001, Araha.4168s0013, Araha.41697s0001, Araha.42325s0002, Araha.4235s0003, Araha.4249s0002, Araha.4249s0018, Araha.4260s0002, Araha.4285s0006, Araha.43003s0003, Araha.43842s0001, Araha.43982s0002, Araha.4425s0008, Araha.4425s0028, Araha.4507s0004, Araha.4507s0006, Araha.4508s0001, Araha.4531s0020, Araha.4538s0001, Araha.46613s0001, Araha.4706s0028,
Araha.4706s0029, Araha.4747s0016, Araha.47829s0001, Araha.4802s0004, Araha.48303s0001, Araha.4830s0002, Araha.4866s0001, Araha.4890s0004, Araha.5002s0003, Araha.5007s0006, Araha.5007s0007, Araha.5052s0006, Araha.50740s0001, Araha.50900s0001, Araha.51484s0001, Araha.53526s0001, Araha.5427s0002, Araha.55507s0002, Araha.5556s0002, Araha.5597s0010, Araha.56668s0002, Araha.5785s0005, Araha.6040s0005, Araha.6051s0002, Araha.6061s0004,
Araha.6410s0001, Araha.6581s0002, Araha.66529s0001, Araha.6655s0001, Araha.66827s0001, Araha.67126s0002, Araha.6729s0005, Araha.67978s0002, Araha.67978s0003, Araha.6824s0007, Araha.6837s0002, Araha.7109s0005, Araha.72070s0001, Araha.7223s0007, Araha.7395s0007, Araha.7517s0009, Araha.7683s0002, Araha.7834s0008, Araha.7837s0004, Araha.7837s0008, Araha.7876s0001, Araha.7900s0004, Araha.8117s0005, Araha.8200s0003, Araha.8200s0005,
Araha.8413s0004, Araha.8488s0008, Araha.8490s0005, Araha.8608s0002, Araha.8634s0001, Araha.8674s0005, Araha.8689s0009, Araha.8789s0001, Araha.8830s0005, Araha.9006s0002, Araha.9059s0006, Araha.9346s0001, Araha.9474s0006, Araha.9614s0006, Araha.9823s0001, Araha.9875s0001, Araha.9960s0002
